One subsystem of AGORA2 Enterococcus massiliensis DSM 100308, a genome-scale metabolic model of Enterococcus massiliensis DSM 100308, version 2.01: 14 reactions and 12 genes.

1. 1,4-beta-D-Glucan glucohydrolase, EC 3.2.1.21
   cellobiose + H2O => 2 D-glucose  (cytosol)
   Genes: BN1875_RS04365 or BN1875_RS07765 or BN1875_RS05065
   MetaNetX MNXR6106

2. Maltose phosphorylase, EC 2.4.1.8
   Maltose + phosphate <=> beta D-Glucose 1-phosphate + D-glucose  (cytosol)
   Genes: BN1875_RS11915 or (BN1875_RS05725 or BN1875_RS05150 or BN1875_RS04550)
   MetaNetX MNXR93724

3. alpha,alpha-Trehalose:orthophosphate beta-D-glucosyltransferase, EC 2.4.1.64
   phosphate + Trehalose <=> beta D-Glucose 1-phosphate + D-glucose  (cytosol)
   Genes: (BN1875_RS04550 or BN1875_RS05150 or BN1875_RS05725) and (BN1875_RS05150 or BN1875_RS04550)
   MetaNetX MNXR93767

4. glycogen synthase (ADPGlc), EC 2.4.1.21
   ADP alpha-D-glucoside(2-) => ADP + Glycogen + H+  (cytosol)
   Genes: BN1875_RS11910
   MetaNetX MNXR80378

5. glycogen phosphorylase
   Glycogen + phosphate => D-Glucose 1-phosphate  (cytosol)
   Genes: BN1875_RS11915
   MetaNetX MNXR93939

6. Maltodextrin phosphorylase (maltopentaose), EC 2.4.1.1
   maltopentaose + phosphate <=> D-Glucose 1-phosphate + Maltotetraose  (cytosol)
   Genes: BN1875_RS11915
   MetaNetX MNXR83380

7. Maltodextrin phosphorylase (maltohexaose), EC 2.4.1.1
   Maltohexaose + phosphate <=> D-Glucose 1-phosphate + maltopentaose  (cytosol)
   Genes: BN1875_RS11915
   MetaNetX MNXR39735

8. trehalose 6-phosphate:phosphate b-D-glucosyltransferase, EC 2.4.1.216
   phosphate + alpha,alpha-Trehalose 6-phosphate <=> D-Glucose 1-phosphate + D-Glucose 6-phosphate  (cytosol)
   Genes: BN1875_RS09325
   MetaNetX MNXR70913

9. Maltodextrin glucosidase (maltopentaose), EC 3.2.1.1
   H2O + maltopentaose => D-glucose + Maltotetraose  (cytosol)
   Genes: BN1875_RS04545
   MetaNetX MNXR93798

10. maltodextrin phosphorylase
   Maltotetraose + phosphate => D-Glucose 1-phosphate + maltotriose  (cytosol)
   Genes: BN1875_RS11915

11. Maltodextrin Glucosidase (Maltotriose), EC 3.2.1.20
   H2O + maltotriose => D-glucose + Maltose  (cytosol)
   Genes: BN1875_RS04545
   MetaNetX MNXR101619

12. Alpha-Glucosidase, EC 3.2.1.20
   H2O + Maltose => 2 D-glucose  (cytosol)
   Genes: BN1875_RS05965 or BN1875_RS04545
   KEGG R00028; MetaNetX MNXR101350

13. maltose O-acetyltransferase, EC 2.3.1.79
   Acetyl-CoA + Maltose <=> Acetyl-maltose + CoA  (cytosol)
   Genes: BN1875_RS08830
   MetaNetX MNXR3392

14. Maltodextrin glucosidase (maltohexaose), EC 3.2.1.1
   H2O + Maltohexaose => D-glucose + maltopentaose  (cytosol)
   Genes: BN1875_RS04545
   MetaNetX MNXR94229

Genes: BN1875_RS04365, BN1875_RS07765, BN1875_RS05065, BN1875_RS11915, BN1875_RS11910, BN1875_RS05965, BN1875_RS04545, BN1875_RS08830, BN1875_RS05725, BN1875_RS05150, BN1875_RS04550, BN1875_RS09325

Subsystem: Starch and sucrose metabolism